5-phospho-alpha-D-ribose 1-diphosphate biosynthesis in Paenibacillus monticola

Class: Metabolic intermediate biosynthesis. Proteins placed by automatic annotation (unreviewed entries).

Sub-pathway: 5-phospho-alpha-D-ribose 1-diphosphate from D-ribose 5-phosphate (route I)
Step 1 of 1: ribose-phosphate diphosphokinase (EC 2.7.6.1). Genes: prs (GJB61_27435, A0A7X2HAT8), prs (GJB61_30250, A0A7X2L5T2)
  D-ribose 5-phosphate + ATP = 5-phospho-alpha-D-ribose 1-diphosphate + AMP + H(+) [RHEA:15609]

Not placed at a step:
Member: phosphopentomutase (EC 5.4.2.7). Genes: deoB (GJB61_10935, A0A7X2H4R4)
  2-deoxy-alpha-D-ribose 1-phosphate = 2-deoxy-D-ribose 5-phosphate [RHEA:27658]
  alpha-D-ribose 1-phosphate = D-ribose 5-phosphate [RHEA:18793]
